Organism: Aurantiacibacter atlanticus. Proteins placed by automatic annotation (unreviewed entries).

Member: cytochrome-c oxidase (EC 7.1.1.9). Genes: CP97_13260 (A0A0H4VDN6), CP97_06580 (A0A0H4VFB0)
  4 Fe(II)-[cytochrome c] + O2 + 8 H(+)(in) = 4 Fe(III)-[cytochrome c] + 2 H2O + 4 H(+)(out) [RHEA:11436]
Other members. Genes: CP97_13250 (A0A0H4VEL2)

Pathway: oxidative phosphorylation (energy metabolism) in Aurantiacibacter atlanticus.
